Organism: Anthoceros agrestis
Source: MapMan bin assignment (PLAZA 5.0)

Genes assigned to this bin (1):
- AagrBONN_evm.TU.Sc2ySwM_344.4532

MapMan bin: Cell cycle organisation > organellar DNA replication > DNA gyrase complex > subunit A
Identifier: 13.5.3.1
Parent bin: Cell cycle organisation > organellar DNA replication > DNA gyrase complex
